A KEGG organism pathway
Organism: Nostoc punctiforme (Prokaryotes > Bacteria > Cyanobacteriota > Nostoc)
Genes are placed on KEGG's reference pathway by orthology. The organism may not use every step.

## Reaction sequence 1 (genes listed for only part of it)
1) L-Glutamate => 4-Aminobutanoate. Reaction R00261. No gene is listed for this step.
2) 4-Aminobutanoate <=> Succinate semialdehyde. 4-Aminobutanoate + 2-Oxoglutarate <=> Succinate semialdehyde + L-Glutamate (R01648, EC 2.6.1.19). Catalysed by 4-aminobutyrate aminotransferase: Npun_F1941.
3) Succinate semialdehyde => Succinate. Succinate semialdehyde + NAD+ + H2O <=> Succinate + NADH + H+ (R00713, EC 1.2.1.16). Catalysed by succinate-semialdehyde dehydrogenase / glutarate-semialdehyde dehydrogenase: Npun_R4631. Alternatively: Succinate semialdehyde + NADP+ + H2O <=> Succinate + NADPH + H+ (R00714, EC 1.2.1.16, 1.2.1.79). Catalysed by succinate-semialdehyde dehydrogenase / glutarate-semialdehyde dehydrogenase: Npun_R4631.

## Further reactions
- Acetoacetyl-CoA + Acetyl-CoA => (S)-3-Hydroxy-3-methylglutaryl-CoA. (S)-3-Hydroxy-3-methylglutaryl-CoA + CoA <=> Acetyl-CoA + H2O + Acetoacetyl-CoA (R01978, EC 2.3.3.10). Catalysed by hydroxymethylglutaryl-CoA synthase: Npun_F3165.
- Succinate <=> Fumarate. Quinone + Succinate <=> Hydroquinone + Fumarate (R02164, EC 1.3.5.1). Catalysed by succinate dehydrogenase flavoprotein subunit: Npun_R2767; succinate dehydrogenase iron-sulfur subunit: Npun_F5945; succinate dehydrogenase cytochrome b subunit: Npun_F4560.
- Pyruvate => (S)-2-Acetolactate. (S)-2-Acetolactate + CO2 <=> 2 Pyruvate (R00226, EC 2.2.1.6). Catalysed by acetolactate synthase I/II/III large subunit: Npun_R4630, Npun_R1735, Npun_F2094; acetolactate synthase I/III small subunit: Npun_F1890.
- (S)-2-Acetolactate => (R)-Acetoin. (S)-2-Acetolactate <=> (R)-Acetoin + CO2 (R02948, EC 4.1.1.5). Catalysed by acetolactate decarboxylase: Npun_R6050.
- Pyruvate => Acetyl-CoA. 2 Reduced ferredoxin + Acetyl-CoA + CO2 + 2 H+ <=> 2 Oxidized ferredoxin + Pyruvate + CoA (R01196, EC 1.2.7.1). Catalysed by pyruvate-ferredoxin/flavodoxin oxidoreductase: Npun_R4132.
- Butanal => Butanoyl-CoA. Butanal + CoA + NAD+ <=> Butanoyl-CoA + NADH + H+ (R01172, EC 1.2.1.10). Catalysed by acetaldehyde dehydrogenase / alcohol dehydrogenase: Npun_F2137.
- (S)-3-Hydroxybutanoyl-CoA <=> Acetoacetyl-CoA. (S)-3-Hydroxybutanoyl-CoA + NADP+ <=> Acetoacetyl-CoA + NADPH + H+ (R01976, EC 1.1.1.157). Catalysed by 3-hydroxybutyryl-CoA dehydrogenase: Npun_R3442.

The pathway described above: Butanoate metabolism - Nostoc punctiforme
KEGG pathway npu00650
Class: Metabolism > Carbohydrate metabolism
